# ERK1, ERK2

Organism: Mus musculus

## Regulation
Protein kinase C activates (+) ERK1, ERK2
ERK1, ERK2 activates (+) COX1 homodimer complex
Dual specificity mitogen-activated protein kinase kinase 1 activates (+) ERK1, ERK2

## Subunits
Mitogen-activated protein kinase 3 (Mapk3, UniProt Q91YW5), EC 2.7.11.24. Serine/threonine kinase which acts as an essential component of the MAP kinase signal transduction pathway. MAPK1/ERK2 and MAPK3/ERK1 are the 2 MAPKs which play an important role in the MAPK/ERK cascade. They participate also in a signaling cascade initiated by activated KIT and KITLG/SCF. Depending on the cellular context, the MAPK/ERK cascade mediates diverse biological functions such as cell growth, adhesion, survival and differentiation through the regulation of transcription, translation, cytoskeletal rearrangements. The MAPK/ERK cascade plays also a role in initiation and regulation of meiosis, mitosis, and postmitotic functions in differentiated cells by phosphorylating a number of transcription factors. About 160 substrates have already been discovered for ERKs. Many of these substrates are localized in the nucleus, and seem to participate in the regulation of transcription upon stimulation. However, other substrates are found in the cytosol as well as in other cellular organelles, and those are responsible for processes such as translation, mitosis and apoptosis. Moreover, the MAPK/ERK cascade is also involved in the regulation of the endosomal dynamics, including lysosome processing and endosome cycling through the perinuclear recycling compartment (PNRC); as well as in the fragmentation of the Golgi apparatus during mitosis. The substrates include transcription factors (such as ATF2, BCL6, ELK1, ERF, FOS, HSF4 or SPZ1), cytoskeletal elements (such as CANX, CTTN, GJA1, MAP2, MAPT, PXN, SORBS3 or STMN1), regulators of apoptosis (such as BAD, BTG2, CASP9, DAPK1, IER3, MCL1 or PPARG), regulators of translation (such as EIF4EBP1) and a variety of other signaling-related molecules (like ARHGEF2, FRS2 or GRB10). Protein kinases (such as RAF1, RPS6KA1/RSK1, RPS6KA3/RSK2, RPS6KA2/RSK3, RPS6KA6/RSK4, SYK, MKNK1/MNK1, MKNK2/MNK2, RPS6KA5/MSK1, RPS6KA4/MSK2, MAPKAPK3 or MAPKAPK5) and phosphatases (such as DUSP1, DUSP4, DUSP6 or DUSP16) are other substrates which enable the propagation the MAPK/ERK signal to additional cytosolic and nuclear targets, thereby extending the specificity of the cascade.
Mitogen-activated protein kinase 1 (Mapk1, UniProt Q3V1U6), EC 2.7.11.24. Serine/threonine kinase which acts as an essential component of the MAP kinase signal transduction pathway. MAPK1/ERK2 and MAPK3/ERK1 are the 2 MAPKs which play an important role in the MAPK/ERK cascade. They participate also in a signaling cascade initiated by activated KIT and KITLG/SCF. Depending on the cellular context, the MAPK/ERK cascade mediates diverse biological functions such as cell growth, adhesion, survival and differentiation through the regulation of transcription, translation, cytoskeletal rearrangements. The MAPK/ERK cascade plays also a role in initiation and regulation of meiosis, mitosis, and postmitotic functions in differentiated cells by phosphorylating a number of transcription factors. About 160 substrates have already been discovered for ERKs. Many of these substrates are localized in the nucleus, and seem to participate in the regulation of transcription upon stimulation. However, other substrates are found in the cytosol as well as in other cellular organelles, and those are responsible for processes such as translation, mitosis and apoptosis. Moreover, the MAPK/ERK cascade is also involved in the regulation of the endosomal dynamics, including lysosome processing and endosome cycling through the perinuclear recycling compartment (PNRC); as well as in the fragmentation of the Golgi apparatus during mitosis. The substrates include transcription factors (such as ATF2, BCL6, ELK1, ERF, FOS, HSF4 or SPZ1), cytoskeletal elements (such as CANX, CTTN, GJA1, MAP2, MAPT, PXN, SORBS3 or STMN1), regulators of apoptosis (such as BAD, BTG2, CASP9, DAPK1, IER3, MCL1 or PPARG), regulators of translation (such as EIF4EBP1) and a variety of other signaling-related molecules (like ARHGEF2, DCC, FRS2 or GRB10). Protein kinases (such as RAF1, RPS6KA1/RSK1, RPS6KA3/RSK2, RPS6KA2/RSK3, RPS6KA6/RSK4, SYK, MKNK1/MNK1, MKNK2/MNK2, RPS6KA5/MSK1, RPS6KA4/MSK2, MAPKAPK3 or MAPKAPK5) and phosphatases (such as DUSP1, DUSP4, DUSP6 or DUSP16) are other substrates which enable the propagation the MAPK/ERK signal to additional cytosolic and nuclear targets, thereby extending the specificity of the cascade. Mediates phosphorylation of TPR in respons to EGF stimulation. May play a role in the spindle assembly checkpoint. Phosphorylates PML and promotes its interaction with PIN1, leading to PML degradation. Phosphorylates CDK2AP2 (By similarity).